leucopelargonidin and leucocyanidin biosynthesis in Minicystis rosea
Subsystem of Minicystis-rosea (paromita98/RECONSTRUCTION-OF-GENOME-SCALE-METABOLIC-MODEL), a genome-scale metabolic model of Minicystis rosea. It holds 19 reactions and 1 gene.

1. flavonoid,NADPH:oxygen oxidoreductase (3'-hydroxylating), EC 1.14.14.82, 1.14.13.21
   H+ + O2 + NADPH + Naringenin -> H2O + NADP + Eriodictyol  (cytosol)

2. flavanone,2-oxoglutarate:oxygen oxidoreductase (3-hydroxylating), EC 1.14.11.9
   O2 + 2-Oxoglutarate + Eriodictyol -> CO2 + Succinate + Taxifolin  (cytosol)

3. leucocyanidin:NADP+ 4-oxidoreductase, EC 1.1.1.219
   NADP + Resivit <-> H+ + NADPH + Taxifolin  (cytosol)
   Genes: NZ_CP016211_1_14252682_14251738

4. flavanone,2-oxoglutarate:oxygen oxidoreductase (3-hydroxylating), EC 1.14.11.9
   O2 + 2-Oxoglutarate + Naringenin -> CO2 + Succinate + Aromadendrin  (cytosol)

5. cis-3,4-leucopelargonidin:NADP+ 4-oxidoreductase, EC 1.1.1.219
   NADP + cis-3,4-Leucopelargonidin <-> H+ + NADPH + Aromadendrin  (cytosol)
   Genes: NZ_CP016211_1_14252682_14251738

6. flavonoid,NADPH:oxygen oxidoreductase (3'-hydroxylating), EC 1.14.14.82, 1.14.13.21
   H+ + O2 + NADPH + Aromadendrin -> H2O + NADP + Taxifolin  (cytosol)

7. leucodelphinidin:NADP+ 4-oxidoreductase, EC 1.1.1.219
   NADP + Leucodelphinidin <-> H+ + NADPH + Ampelopsin  (cytosol)
   Genes: NZ_CP016211_1_14252682_14251738

8. flavanone,2-oxoglutarate:oxygen oxidoreductase (3-hydroxylating), EC 1.14.11.9
   O2 + 2-Oxoglutarate + Dihydrotricetin -> CO2 + Succinate + Ampelopsin  (cytosol)

9. flavonoid,NADPH:oxygen oxidoreductase (3'-hydroxylating), EC 1.14.14.82, 1.14.13.21
   H+ + O2 + NADPH + Apigenin -> H2O + NADP + Luteolin  (cytosol)

10. flavonoid,NADPH:oxygen oxidoreductase (3'-hydroxylating), EC 1.14.14.82, 1.14.13.21
   O2 + NADPH + Luteolin -> H2O + NADP + Quercetin  (cytosol)

11. flavanone,2-oxoglutarate:oxygen oxidoreductase (3-hydroxylating), EC 1.14.11.9
   O2 + 2-Oxoglutarate + Flavanone -> CO2 + Succinate + Dihydroflavonol  (cytosol)

12. flavanone,2-oxoglutarate:oxygen oxidoreductase (3-hydroxylating), EC 1.14.11.9
   O2 + 2-Oxoglutarate + Pinocembrin -> CO2 + Succinate + Pinobanksin  (cytosol)

13. flavanone,2-oxoglutarate:oxygen oxidoreductase (3-hydroxylating), EC 1.14.11.9
   O2 + 2-Oxoglutarate + Liquiritigenin -> CO2 + Succinate + Garbanzol  (cytosol)

14. 5-deoxyleucopelargonidin:NADP+ 4-oxidoreductase, EC 1.1.1.219
   NADP + 5-Deoxyleucopelargonidin <-> H+ + NADPH + Garbanzol  (cytosol)
   Genes: NZ_CP016211_1_14252682_14251738

15. flavonoid,NADPH:oxygen oxidoreductase (3'-hydroxylating), EC 1.14.14.82, 1.14.13.21
   H+ + O2 + NADPH + Garbanzol -> H2O + NADP + Fustin  (cytosol)

16. 5-deoxyleucocyanidin:NADP+ 4-oxidoreductase, EC 1.1.1.219
   NADP + Fisetinin-3,4-diol <-> H+ + NADPH + Fustin  (cytosol)
   Genes: NZ_CP016211_1_14252682_14251738

17. flavonoid,NADPH:oxygen oxidoreductase (3'-hydroxylating), EC 1.14.14.82, 1.14.13.21
   H+ + O2 + NADPH + Liquiritigenin -> H2O + NADP + Butin  (cytosol)

18. flavanone,2-oxoglutarate:oxygen oxidoreductase (3-hydroxylating), EC 1.14.11.9
   O2 + 2-Oxoglutarate + Butin -> CO2 + Succinate + Fustin  (cytosol)

19. flavanone,2-oxoglutarate:oxygen oxidoreductase (3-hydroxylating), EC 1.14.11.9
   O2 + 2-Oxoglutarate + (2S)-Flavanone -> CO2 + Succinate + Dihydroflavonol  (cytosol)